Glycine, serine and threonine metabolism in Kriegella aquimaris DSM 19886
Subsystem of EMBL GEMs Kriegella aquimaris DSM 19886, a genome-scale metabolic model of Kriegella aquimaris DSM 19886. It holds 3 reactions and 3 genes.
The model file names no subsystems; reactions are grouped by the subsystem or pathway that their identifiers have in BiGG, VMH, KEGG or MetaCyc, so a group may be only a fragment of its pathway.

reaction | equation | compartment | EC | gene rule | PMID
BETALDHx: Betaine-aldehyde dehydrogenase | Betaine aldehyde + H2O + NAD+ → Glycine betaine + 2 H+ + NADH | cytosol | 1.2.1.8 | WP_089892937.1 or WP_089893101.1 | -
CYS: L-cysteine | Hydrogen sulfide + L-Serine → L-Cysteine + H2O | cytosol | 4.2.1.22 | WP_089893840.1 | -
GCCa: Glycine-cleavage complex | Glycine + H+ + Lipoylprotein → CO2 + S Aminomethyldihydrolipoylprotein | cytosol | 1.4.4.2 | - | -